# Multi-process regulation > calcium-dependent signalling > CBL-CIPK calcium sensor and kinase complex > calcium sensor (CBL)

Organism: Hordeum vulgare
Source: MapMan bin assignment (PLAZA 5.0)

Genes assigned to this bin (11):
- Horvu_MOREX_1H01G349900
- Horvu_MOREX_1H01G408200
- Horvu_MOREX_1H01G523000
- Horvu_MOREX_1H01G523100
- Horvu_MOREX_1H01G523300
- Horvu_MOREX_3H01G057500
- Horvu_MOREX_3H01G398700
- Horvu_MOREX_4H01G073800
- Horvu_MOREX_4H01G552500
- Horvu_MOREX_5H01G096400
- Horvu_MOREX_5H01G216600

Identifier: 27.7.6.1
Parent bin: Multi-process regulation > calcium-dependent signalling > CBL-CIPK calcium sensor and kinase complex
